Sulfur metabolism in Mycobacterium celatum
Subsystem of 28045.6 (emmamglass/ProbioticsAndWomensHealth), a genome-scale metabolic model of Mycobacterium celatum. It holds 9 reactions and 33 genes.
The model file names no subsystems; reactions are grouped by the subsystem or pathway that their identifiers have in BiGG, VMH, KEGG or MetaCyc, so a group may be only a fragment of its pathway.
Gene identifiers with a prefix, such as non:NOS3756_30830, appear to be sequence matches in KEGG and can belong to other species.

- Alkanesulfonate + O2 + FMNH2 <=> Sulfite + RCHO + H2O + FMN in the cytosol. alkanesulfonate, reduced-FMN:oxygen oxidoreductase (EC 1.14.14.5), encoded by non:NOS3756_30830 or pam:PANA_1376 or mvq:MYVA_3318 or ava:Ava_0106 or mxe:MYXE_10090 or calo:Cal7507_0667 or mnv:MNVI_17420 or aoa:dqs_2519 or ret:RHE_PB00119 or bra:BRADO4512 or rle:pRL90242.
- 3-phosphoadenylylsulfate + trdrd <=> Adenosine 3-5-bisphosphate + trdox + H+ + Sulfite in the cytosol. Phosphoadenylyl-Sulfate Reductase (Thioredoxin) (EC 1.8.4.8), encoded by mxe:MYXE_18670 or mnv:MNVI_38680 or mnv:MNVI_00960.
- H2O + O2 + Sulfite => H2O2 + Sulfate + H+ in the cytosol. Sulfite oxidase (EC 1.8.3.1), encoded by samb:SAM23877_0952 or mnv:MNVI_04000 or mrd:Mrad2831_5264.
- H2O + Sulfite + 2 Cytochrome c3+ <=> Sulfate + 3 H+ + 2 Cytochrome c2+ in the cytosol. Sulfite:ferricytochrome-c oxidoreductase (EC 1.8.2.1), encoded by kqi:F1D05_28535 or pue:FV140_19685.
- HCN + H2S2O3 <=> Thiocyanate + H+ + Sulfite in the cytosol. thiosulfate:cyanide sulfurtranserase (EC 2.8.1.1), encoded by mnv:MNVI_10680 or mxe:MYXE_37370 or rop:ROP_30000 or mcht:MCHIJ_23920.
- 6 H+ + Sulfite + 6 Reducedferredoxin <=> 3 H2O + H2S + 6 Oxidizedferredoxin in the cytosol. Sulfite Reductase (Ferredoxin) (EC 1.8.7.1), encoded by mnv:MNVI_38690 or mnv:MNVI_00950 or mmic:RN08_2652.
- H2O + 3-phosphoadenylylsulfate => Phosphate + APS in the cytosol. 3'-Phospho-5'-Adenylyl Sulfate 3'-Phosphohydrolase (EC 3.1.3.7), encoded by mnv:MNVI_43590 or mxe:MYXE_16050 or mnv:MNVI_32860 or rhw:BFN03_11390.
- APS + FADH2 => FAD + AMP + H+ + Sulfite in the cytosol. Amp,Sulfite:Acceptor Oxidoreductase (Adenosine-5'-Phosphosulfate-Forming) (EC 1.8.99.2), encoded by hals:D7D81_17750 or deo:CAY53_05540.
- Decylubiquinone + 2 H2S2O3 <=> Decylubiquinol + Tetrathionate in the cytosol. thiosulfate:6-decylubiquinone oxidoreductase (EC 1.8.5.2), encoded by plak:A1s21155_01840.